A KEGG organism pathway
Organism: Erysipelothrix rhusiopathiae Fujisawa (Prokaryotes > Bacteria > other Bacillota > Erysipelothrix)
The steps and any description are KEGG's general ones. This genome's genes are matched to them by orthology.

## Reactions
* Acetyl-CoA <=> Acetoacetyl-CoA. 2 Acetyl-CoA <=> CoA + Acetoacetyl-CoA (R00238, EC 2.3.1.9). Catalysed by acetyl-CoA C-acetyltransferase: atoB (ERH_1639).
* Acetoacetyl-CoA + Acetyl-CoA => (S)-3-Hydroxy-3-methylglutaryl-CoA. (S)-3-Hydroxy-3-methylglutaryl-CoA + CoA <=> Acetyl-CoA + H2O + Acetoacetyl-CoA (R01978, EC 2.3.3.10). Catalysed by hydroxymethylglutaryl-CoA synthase: mvaS (ERH_1640).
* Pyruvate => Acetyl-CoA. Acetyl-CoA + Formate <=> CoA + Pyruvate (R00212, EC 2.3.1.54). Catalysed by formate C-acetyltransferase: pflB (ERH_0397).
* Butanal => Butanoyl-CoA. Butanal + CoA + NAD+ <=> Butanoyl-CoA + NADH + H+ (R01172, EC 1.2.1.10). Catalysed by acetaldehyde dehydrogenase / alcohol dehydrogenase: ERH_1346.
* Butanoyl-CoA <=> Butanoylphosphate. Butanoyl-CoA + Orthophosphate <=> CoA + Butanoylphosphate (R01174, EC 2.3.1.19). Catalysed by phosphate butyryltransferase: ptb (ERH_1405).
* Butanoic acid <=> Butanoylphosphate. ATP + Butanoic acid <=> ADP + Butanoylphosphate (R01688, EC 2.7.2.7). Catalysed by butyrate kinase: buk (ERH_1404).
* Glutaconyl-1-CoA => Crotonoyl-CoA. Glutaconyl-1-CoA <=> Crotonoyl-CoA + CO2 (R03028, EC 1.3.8.6, 7.2.4.5). Catalysed by carboxybiotin decarboxylase: oadB (ERH_0758); glutaconyl-CoA/methylmalonyl-CoA decarboxylase subunit gamma: ERH_0757; glutaconyl-CoA/methylmalonyl-CoA decarboxylase subunit delta: oadG (ERH_0756).

Name of this pathway: Butanoate metabolism - Erysipelothrix rhusiopathiae Fujisawa
KEGG pathway erh00650
Class: Metabolism > Carbohydrate metabolism
